MapMan bin: Protein homeostasis > ubiquitin-proteasome system > 26S proteasome > 20S core particle > assembly > PAC1-PAC2 assembly chaperone dimer
Species: Cucumis sativus
Database: MapMan bin assignment (MapMan store resource 536)
Identifier: 19.2.5.1.3.1
Parent bin: Protein homeostasis > ubiquitin-proteasome system > 26S proteasome > 20S core particle > assembly
Child terms with annotated genes: Protein homeostasis > ubiquitin-proteasome system > 26S proteasome > 20S core particle > assembly > PAC1-PAC2 assembly chaperone dimer > component PAC1 (1); Protein homeostasis > ubiquitin-proteasome system > 26S proteasome > 20S core particle > assembly > PAC1-PAC2 assembly chaperone dimer > component PAC2 (1)

Protein homeostasis > ubiquitin-proteasome system > 26S proteasome > 20S core particle > assembly > PAC1-PAC2 assembly chaperone dimer > component PAC1 (1):
- csav3_5g018880

Protein homeostasis > ubiquitin-proteasome system > 26S proteasome > 20S core particle > assembly > PAC1-PAC2 assembly chaperone dimer > component PAC2 (1):
csav3_7g010150
